L-isoleucine biosynthesis in Caulobacter mirabilis

Class: Amino-acid biosynthesis. Proteins placed by automatic annotation (unreviewed entries).

Sub-pathway: L-isoleucine from 2-oxobutanoate
Step 1 of 4: acetolactate synthase (EC 2.2.1.6). Genes: CSW64_07790 (A0A2D2AWD2), CSW64_07795 (A0A2D2AWF2)
  2 pyruvate + H(+) = (2S)-2-acetolactate + CO2 [RHEA:25249]
Step 2 of 4: ketol-acid reductoisomerase (NADP(+)) (EC 1.1.1.86); ketol-acid reductoisomerase [NAD(P)(+)] (EC 1.1.1.383). Genes: ilvC (CSW64_07665, A0A2D2AWB6)
  (2R)-2,3-dihydroxy-3-methylbutanoate + NADP(+) = (2S)-2-acetolactate + NADPH + H(+) [RHEA:22068]
  (2R,3R)-2,3-dihydroxy-3-methylpentanoate + NADP(+) = (S)-2-ethyl-2-hydroxy-3-oxobutanoate + NADPH + H(+) [RHEA:13493]
Step 3 of 4: dihydroxy-acid dehydratase (EC 4.2.1.9). Genes: ilvD (CSW64_09025, A0A2D2AWZ7)
  (2R,3R)-2,3-dihydroxy-3-methylpentanoate = (S)-3-methyl-2-oxopentanoate + H2O [RHEA:27694]
  (2R)-2,3-dihydroxy-3-methylbutanoate = 3-methyl-2-oxobutanoate + H2O [RHEA:24809]
Step 4 of 4: branched-chain-amino-acid transaminase (EC 2.6.1.42). Genes: ilvE (CSW64_17665, A0A2D2B1E0)
  L-leucine + 2-oxoglutarate = 4-methyl-2-oxopentanoate + L-glutamate [RHEA:18321]
  L-valine + 2-oxoglutarate = 3-methyl-2-oxobutanoate + L-glutamate [RHEA:24813]
  L-isoleucine + 2-oxoglutarate = (S)-3-methyl-2-oxopentanoate + L-glutamate [RHEA:24801]
